Organism: Nitrosospira briensis. Proteins placed by automatic annotation (unreviewed entries).

Sub-pathway: L-seryl-tRNA(Sec) from L-serine and tRNA(Sec)
Step 1 of 1: serine--tRNA ligase (EC 6.1.1.11). Genes: serS (SAMN05216386_3015, A0A1I5FH76)
  tRNA(Ser) + L-serine + ATP = L-seryl-tRNA(Ser) + AMP + diphosphate + H(+) [RHEA:12292]
  tRNA(Sec) + L-serine + ATP = L-seryl-tRNA(Sec) + AMP + diphosphate + H(+) [RHEA:42580]

Pathway: selenocysteinyl-tRNA(Sec) biosynthesis (aminoacyl-trna biosynthesis) in Nitrosospira briensis.
